Alpha-ribazole biosynthesis in Hansschlegelia quercus

Class: Nucleoside biosynthesis. Proteins placed by automatic annotation (unreviewed entries).

Sub-pathway: alpha-ribazole from 5,6-dimethylbenzimidazole
Step 1 of 2: nicotinate-nucleotide--dimethylbenzimidazole phosphoribosyltransferase (EC 2.4.2.21). Genes: cobT (EYR15_13600, A0A4Q9GBG9)
  5,6-dimethylbenzimidazole + nicotinate beta-D-ribonucleotide = alpha-ribazole 5'-phosphate + nicotinate + H(+) [RHEA:11196]
